EMBL GEMs Bacillus lentus NBRC 16444: Cysteine Metabolism
Organism: Bacillus lentus NBRC 16444
13 reactions and 18 genes.
The model file names no subsystems; reactions are grouped by the subsystem or pathway that their identifiers have in BiGG, VMH, KEGG or MetaCyc, so a group may be only a fragment of its pathway.

1. Alanyl aminopeptidase (cys-gly) (AMPTASECG), EC 3.4.13.18
   Cys-Gly + H2O -> L-Cysteine + Glycine  (cytosol)
   Genes: WP_066137276.1 or WP_066137522.1 or WP_066142308.1

2. Cysteine synthase  Thiosulfate (AHSERL4), EC 2.5.1.47, 2.5.1.49, 4.2.99.8
   O-Acetyl-L-serine + Reduced thioredoxin + Thiosulfate <-> Acetate + L-Cysteine + H+ + Sulfite + Oxidized thioredoxin  (cytosol)
   Genes: WP_066146253.1

3. Cysteine Desulfhydrase (CYSDS), EC 4.4.1.8
   L-Cysteine + H2O -> Hydrogen sulfide + Ammonium + Pyruvate  (cytosol)
   Genes: WP_066136565.1

4. Cysteine synthase (CYSS), EC 2.5.1.65
   O-Acetyl-L-serine + Hydrogen sulfide -> Acetate + L-Cysteine + H+  (cytosol)
   Genes: WP_066138289.1 or WP_066141724.1

5. Cysteine desulfurase (CYSDSF)
   L-Cysteine -> L-Alanine + Sulfur  (cytosol)
   Genes: WP_066137276.1

6. Cysteine synthase (CYSS_2), EC 2.5.1.47, 2.5.1.65
   O-Acetyl-L-serine + Hydrogen sulfide -> Acetate + L-Cysteine  (cytosol)
   Genes: WP_066146253.1

7. Sulfate adenyltransferase (SADT2), EC 2.7.7.4
   ATP + GTP + H2O + Sulfate -> Adenosine 5'-phosphosulfate + GDP + Phosphate + Diphosphate  (cytosol)
   Genes: WP_066145207.1

8. Adenylyl-sulfate kinase (ADSK), EC 2.7.1.25
   Adenosine 5'-phosphosulfate + ATP -> ADP + H+ + 3'-Phosphoadenylyl sulfate  (cytosol)
   Genes: WP_066137121.1 or WP_066138378.1 or WP_066144261.1

9. Phosphoadenylyl-sulfate reductase (thioredoxin) (PAPSR), EC 1.8.4.8
   3'-Phosphoadenylyl sulfate + Reduced thioredoxin -> 2 H+ + Adenosine 3',5'-bisphosphate + Sulfite + Oxidized thioredoxin  (cytosol)
   Genes: WP_066137014.1 or WP_066140960.1

10. 3',5'-bisphosphate nucleotidase (BPNT), EC 3.1.3.7
   H2O + Adenosine 3',5'-bisphosphate -> AMP + Phosphate  (cytosol)
   Genes: WP_066141499.1

11. Serine O-acetyltransferase (SERAT), EC 2.3.1.30
   Acetyl-CoA + L-Serine <-> O-Acetyl-L-serine + Coenzyme A  (cytosol)
   Genes: WP_066140545.1 or WP_066145171.1

12. O-acetyl-L-serine sulfhydrylase (SLCYSS), EC 2.5.1.47
   O-Acetyl-L-serine + Thiosulfate -> Acetate + S-Sulfo-L-cysteine  (cytosol)
   Genes: WP_066138398.1 or WP_066139672.1 or WP_066146253.1

13. S-sulfo-L-cysteine sulfite lyase (SCYSSL)
   2 Reduced glutathione + S-Sulfo-L-cysteine -> L-Cysteine + Oxidized glutathione + H+ + Sulfite  (cytosol)

Genes: WP_066137121.1, WP_066138378.1, WP_066144261.1, WP_066146253.1, WP_066137276.1, WP_066137522.1, WP_066142308.1, WP_066141499.1, WP_066136565.1, WP_066138289.1, WP_066141724.1, WP_066137014.1, WP_066140960.1, WP_066145207.1, WP_066140545.1, WP_066145171.1, WP_066138398.1, WP_066139672.1